One subsystem of EMBL GEMs Clostridium cellulovorans 743B, a genome-scale metabolic model of Clostridium cellulovorans 743B: 77 reactions and 88 genes.
The model file names no subsystems; reactions are grouped by the subsystem or pathway that their identifiers have in BiGG, VMH, KEGG or MetaCyc, so a group may be only a fragment of its pathway.

- H+ [extracellular space] + 2 Hydroxymethyl phenol [extracellular space] <=> H+ [cytosol] + 2 Hydroxymethyl phenol [cytosol]. 2  hydroxymethyl phenol transport inout via proton symport, no gene assigned.
- H+ [extracellular space] + 2-Phosphoglycolate [extracellular space] <=> 2-Phosphoglycolate [cytosol] + H+ [cytosol]. 2 Phosphoglycolate transport inout via proton symport, no gene assigned.
- 3'-AMP [extracellular space] + H+ [extracellular space] <=> H+ [cytosol] + 3'-AMP [cytosol]. 3  AMP transport inout via proton symport, no gene assigned.
- 3'-cmp [extracellular space] + H+ [extracellular space] <=> H+ [cytosol] + 3'-cmp [cytosol]. 3  CMP transport in via proton symport, no gene assigned.
- 3'-GMP [extracellular space] + H+ [extracellular space] <=> H+ [cytosol] + 3'-GMP [cytosol]. Guanosine 3  phsophate transport inout via proton symport, no gene assigned.
- 3'-UMP [extracellular space] + H+ [extracellular space] <=> H+ [cytosol] + 3'-UMP [cytosol]. 3  UMP transport in via proton symport, no gene assigned.
- 5-Methylthio-D-ribose [extracellular space] + H+ [extracellular space] <=> 5-Methylthio-D-ribose [cytosol] + H+ [cytosol]. 5 Methylthio D ribose transport inout via proton symport, no gene assigned.
- 4-Aminobenzoate [extracellular space] <=> 4-Aminobenzoate [cytosol]. 4 aminobenzoate extracellular to cytosol, no gene assigned.
- Putrescine [cytosol] + Agmatine [periplasm] <=> Agmatine [cytosol] + Putrescine [periplasm]. Agmatine/putrescine antiporter (periplasm), encoded by WP_010074608.1.
- ATP [cytosol] + H2O [cytosol] + L-Alanine [extracellular space] => ADP [cytosol] + L-Alanine [cytosol] + H+ [cytosol] + Phosphate [cytosol]. L-alanine transport via ABC system, encoded by WP_010074111.1 and WP_010074112.1 and WP_010074113.1 and WP_010074114.1 and WP_010074115.1.
- ATP [cytosol] + H2O [cytosol] + L-Arabinose [extracellular space] => ADP [cytosol] + L-Arabinose [cytosol] + H+ [cytosol] + Phosphate [cytosol]. L-arabinose transport via ABC system (EC 3.6.3.17), encoded by WP_010073243.1 or (WP_010074079.1 and WP_010074080.1 and WP_010074089.1).
- Phosphoenolpyruvate [cytosol] + Arbutin [extracellular space] => Arbutin 6-phosphate [cytosol] + Pyruvate [cytosol]. Arbutin transport via PEPPyr PTS, no gene assigned.
- L-Aspartate [extracellular space] + H+ [extracellular space] <=> L-Aspartate [cytosol] + H+ [cytosol]. L aspartate reversible transport via proton symport, no gene assigned.
- ATP [cytosol] + Calcium [cytosol] + H2O [cytosol] => ADP [cytosol] + H+ [cytosol] + Phosphate [cytosol] + Calcium [extracellular space]. Calcium efflux  via ABC system (EC 3.6.3, 3.6.3.8), encoded by WP_010077302.1.
- Calcium [cytosol] + H+ [extracellular space] <=> H+ [cytosol] + Calcium [extracellular space]. Calcium transport inout via proton antiporter, encoded by WP_010075723.1.
- ATP [cytosol] + Cadmium [cytosol] + H2O [cytosol] => ADP [cytosol] + H+ [cytosol] + Phosphate [cytosol] + Cadmium [extracellular space]. Cadmium transport out via ABC system (EC 3.6.3.46), encoded by WP_010073938.1 or WP_010076356.1.
- Phosphoenolpyruvate [cytosol] + Cellobiose [extracellular space] => Pyruvate [periplasm] + 6pgg c [cytosol]. Cellobiose transport via PEP:Pyr PTS, encoded by WP_010075670.1.
- ATP [cytosol] + H2O [cytosol] + Choline sulfate [extracellular space] => ADP [cytosol] + H+ [cytosol] + Phosphate [cytosol] + Choline sulfate [cytosol]. Choline sulfate transport in via ABC system, no gene assigned.
- Citrate [extracellular space] + H+ [extracellular space] + Nickel [extracellular space] => Citrate [cytosol] + H+ [cytosol] + Nickel [cytosol]. Citrate transport in via Ni complex, no gene assigned.
- H+ [extracellular space] + Chromate [cytosol] => H+ [cytosol] + Chromate [extracellular space]. Chromate transport out via proton antiport, encoded by WP_010077564.1.
- ATP [cytosol] + Cu2+ [cytosol] + H2O [cytosol] => ADP [cytosol] + H+ [cytosol] + Phosphate [cytosol] + Cu2+ [extracellular space]. Copper export via ATPase (EC 3.6.3.4), encoded by WP_010077523.1.
- Dodecanoate (n-C12:0) [periplasm] + H+ [periplasm] => Dodecanoate (n-C12:0) [cytosol] + H+ [cytosol]. Dodecanoate transport via proton symport, no gene assigned.
- ATP [cytosol] + H2O [cytosol] + Cys-Gly [extracellular space] => ADP [cytosol] + Cys-Gly [cytosol] + H+ [cytosol] + Phosphate [cytosol]. Dipeptide transport via ABC system  cgly, encoded by WP_010076025.1 and WP_010076027.1 and WP_010076028.1 and WP_010076029.1.
- ATP [cytosol] + H2O [cytosol] + Fe2+ [extracellular space] => ADP [cytosol] + Fe2+ [cytosol] + H+ [cytosol] + Phosphate [cytosol]. Iron (II) transport via ABC system, encoded by WP_010076636.1 or WP_010077297.1 or (WP_010074500.1 and WP_010074501.1).
- H+ [extracellular space] + Folate [extracellular space] <=> H+ [cytosol] + Folate [cytosol]. Folate transport via proton simport, no gene assigned.
- Formate [extracellular space] + H+ [extracellular space] => Formate [cytosol] + H+ [cytosol]. Formate transport in via proton symport, encoded by WP_010073059.1.
- Phosphoenolpyruvate [cytosol] + D-Fructose [extracellular space] => D-Fructose 1-phosphate [cytosol] + Pyruvate [cytosol]. D-fructose transport via PEP:Pyr PTS, encoded by WP_010076713.1.
- ATP [cytosol] + H2O [cytosol] + D-Galactose [extracellular space] => ADP [cytosol] + D-Galactose [cytosol] + H+ [cytosol] + Phosphate [cytosol]. D-galactose transport via ABC system (EC 3.6.3.17), encoded by WP_010073848.1 or (WP_010073846.1 and WP_010073847.1 and WP_010073849.1).
- Phosphoenolpyruvate [cytosol] + D-Glucose [extracellular space] => D-Glucose 6-phosphate [cytosol] + Pyruvate [cytosol]. D-glucose transport via PEP:Pyr PTS, encoded by WP_010073694.1 and WP_010076668.1 and WP_010076980.1.
- ATP [cytosol] + H2O [cytosol] + L-Glutamine [extracellular space] => ADP [cytosol] + L-Glutamine [cytosol] + H+ [cytosol] + Phosphate [cytosol]. L-glutamine transport via ABC system (EC 3.6.3.21), encoded by (WP_010075017.1 and WP_010075737.1 and WP_010077454.1) or (WP_010073545.1 and WP_010073546.1 and WP_010073547.1 and WP_010073548.1).
- ATP [cytosol] + H2O [cytosol] + L-Glutamate [extracellular space] => ADP [cytosol] + L-Glutamate [cytosol] + H+ [cytosol] + Phosphate [cytosol]. L-glutamate transport via ABC system (EC 3.6.3.21), encoded by WP_010077454.1 and WP_010077455.1.
- ATP [cytosol] + H2O [cytosol] + Beta-1,3/1,4-glucan (Barley, n=6, Glc beta1->3,4 Glc) [extracellular space] => ADP [cytosol] + H+ [cytosol] + Phosphate [cytosol] + Beta-1,3/1,4-glucan (Barley, n=6, Glc beta1->3,4 Glc) [cytosol]. Glucan transport via ATP transporter, no gene assigned.
- ATP [cytosol] + H2O [cytosol] + Beta-1,3/1,4-glucan (Barley, n=4, Glc beta1->3,4 Glc) [extracellular space] => ADP [cytosol] + H+ [cytosol] + Phosphate [cytosol] + Beta-1,3/1,4-glucan (Barley, n=4, Glc beta1->3,4 Glc) [cytosol]. Glucan transport via ATP transporter, no gene assigned.
- Glycine betaine [extracellular space] + H+ [extracellular space] <=> Glycine betaine [cytosol] + H+ [cytosol]. Glycine betaine transport via proton symport, reversible, no gene assigned.
- H+ [periplasm] + Hexadecanoate (n-C16:0) [periplasm] => H+ [cytosol] + Hexadecanoate (n-C16:0) [cytosol]. Hexadecanoate transport via proton symport, encoded by WP_010075848.1.
- H+ [extracellular space] + Hydroquinone [extracellular space] <=> H+ [cytosol] + Hydroquinone [cytosol]. Hydroquinone transport inout via proton symport, no gene assigned.
- Indole 3 acetaldehyde [cytosol] <=> Indole 3 acetaldehyde [extracellular space]. Indoleacetaldehyde transport  extracellular, no gene assigned.
- ATP [cytosol] + H2O [cytosol] + L-Isoleucine [extracellular space] => ADP [cytosol] + H+ [cytosol] + L-Isoleucine [cytosol] + Phosphate [cytosol]. L-isoleucine transport via ABC system, encoded by WP_010074111.1 and WP_010074112.1 and WP_010074113.1 and WP_010074114.1 and WP_010074115.1.
- H+ [extracellular space] + L-Isoleucine [extracellular space] <=> H+ [cytosol] + L-Isoleucine [cytosol]. L isoleucine reversible transport via proton symport, encoded by WP_010077561.1 and WP_013291674.1.
- Phosphoenolpyruvate [cytosol] + Lactose [extracellular space] => Pyruvate [cytosol] + Lactose-6-phosphate [cytosol]. Lactose transport via PEP:Pyr PTS, no gene assigned.
- ATP [cytosol] + H2O [cytosol] + Lactose [extracellular space] => ADP [cytosol] + H+ [cytosol] + Lactose [cytosol] + Phosphate [cytosol]. Lactose transport via ABC system (import), encoded by WP_010075874.1 and WP_010076141.1 and WP_010076142.1.
- ATP [cytosol] + H2O [cytosol] + L-Cysteate [extracellular space] => ADP [cytosol] + H+ [cytosol] + Phosphate [cytosol] + L-Cysteate [cytosol]. Cysteate transport via ABC system, encoded by WP_010073571.1 and WP_010073572.1 and WP_010073581.1.
- ATP [cytosol] + H2O [cytosol] + L-Leucine [extracellular space] => ADP [cytosol] + H+ [cytosol] + L-Leucine [cytosol] + Phosphate [cytosol]. L-leucine transport via ABC system, encoded by WP_010074111.1 and WP_010074112.1 and WP_010074113.1 and WP_010074114.1 and WP_010074115.1.
- H+ [extracellular space] + L-Leucine [extracellular space] <=> H+ [cytosol] + L-Leucine [cytosol]. L leucine reversible transport via proton symport, encoded by WP_010077561.1 and WP_013291674.1.
- ATP [cytosol] + H2O [cytosol] + Laminaribiose [extracellular space] => ADP [cytosol] + H+ [cytosol] + Phosphate [cytosol] + Laminaribiose [cytosol]. Laminoribiose transport via ABC-transporter, no gene assigned.
- ATP [cytosol] + H2O [cytosol] + Maltotriose [extracellular space] => ADP [cytosol] + H+ [cytosol] + Maltotriose [cytosol] + Phosphate [cytosol]. Maltotriose transport via ABC system (EC 3.6.3), no gene assigned.
- Phosphoenolpyruvate [cytosol] + D-Mannose [extracellular space] => D-Mannose 6-phosphate [cytosol] + Pyruvate [cytosol]. D-mannose transport via PEP:Pyr PTS, encoded by WP_010076044.1.
- ATP [cytosol] + H2O [cytosol] + Mannotetraose [extracellular space] => ADP [cytosol] + H+ [cytosol] + Phosphate [cytosol] + Mannotetraose [cytosol]. Mannotetraose transport via ABC transporter, no gene assigned.
- ATP [cytosol] + H2O [cytosol] + L-Methionine [extracellular space] => ADP [cytosol] + H+ [cytosol] + L-Methionine [cytosol] + Phosphate [cytosol]. L-methionine transport via ABC system, encoded by (WP_010074492.1 and WP_010074493.1 and WP_010074494.1) or (WP_010074492.1 and WP_010074493.1 and WP_010076115.1).
- ATP [cytosol] + H2O [cytosol] + Magnesium [extracellular space] => ADP [cytosol] + H+ [cytosol] + Magnesium [cytosol] + Phosphate [cytosol]. Magnesium transport via ABC system (EC 3.6.3.2), encoded by WP_010075338.1.
- Magnesium [extracellular space] => Magnesium [cytosol]. Magnesium transport in/out via permease (no H+), encoded by WP_010074321.1 or WP_010076055.1 or WP_010077371.1 or WP_081446473.1.
- Phosphoenolpyruvate [cytosol] + D-Mannitol [extracellular space] => D-Mannitol 1-phosphate [cytosol] + Pyruvate [cytosol]. Mannitol transport via PEP:Pyr PTS, encoded by WP_010073694.1 and WP_010074427.1 and WP_010076980.1.
- H+ [extracellular space] + Mn2+ [extracellular space] => H+ [cytosol] + Mn2+ [cytosol]. Manganese transport in via proton symport, encoded by WP_010074798.1.
- ATP [cytosol] + H2O [cytosol] + Molybdate [extracellular space] => ADP [cytosol] + H+ [cytosol] + Molybdate [cytosol] + Phosphate [cytosol]. Molybdate transport via ABC system (EC 3.6.3.29), encoded by WP_010077515.1 and WP_010077517.1 and WP_013291675.1.
- Sodium [cytosol] + 2 H+ [extracellular space] => 2 H+ [cytosol] + Sodium [extracellular space]. Sodium proton antiporter (H:NA is 2), encoded by WP_010073617.1.
- H+ [periplasm] + Undecaprenyl diphosphate galactose-rhamnose-mannose-abequose-acetyl [cytosol] => H+ [cytosol] + Undecaprenyl diphosphate galactose-rhamnose-mannose-abequose-acetyl [periplasm]. O-antigen unit (O5) translocase, no gene assigned.
- Undecaprenyl diphosphate galactose-rhamnose-mannose-abequose-acetyl [periplasm] => Undecaprenyl diphosphate galactose-rhamnose-mannose-abequose-acetyl [extracellular space]. O-antigen unit (O5) translocase, no gene assigned.
- H+ [periplasm] + Octadecanoate (n-C18:0) [periplasm] => H+ [cytosol] + Octadecanoate (n-C18:0) [cytosol]. Octadecanoate transport via proton symport, no gene assigned.
- ATP [cytosol] + H2O [cytosol] + Phosphate [extracellular space] => ADP [cytosol] + H+ [cytosol] + 2 Phosphate [cytosol]. Phosphate transport via ABC system (EC 3.6.3.27), encoded by WP_010077184.1.
- 3 Sodium [extracellular space] + Phosphate [extracellular space] => 3 Sodium [cytosol] + Phosphate [cytosol]. Phosphate transport in/out via three Na+ symporter, encoded by WP_010073073.1.
- H+ [extracellular space] + Raffinose [extracellular space] => H+ [cytosol] + Raffinose [cytosol]. Raffinose transport in via proton symport, no gene assigned.
- H+ [extracellular space] + Sulfate [extracellular space] => H+ [cytosol] + Sulfate [cytosol]. Sulfate transport in via proton symport, encoded by WP_010075660.1 or WP_010075702.1 or WP_010076140.1.
- Sulfur [extracellular space] <=> Sulfur [cytosol]. Sulfur diffusion, spontaneous (no gene).
- ATP [cytosol] + H2O [cytosol] + Taurine [extracellular space] => ADP [cytosol] + H+ [cytosol] + Phosphate [cytosol] + Taurine [cytosol]. Taurine transport via ABC system (EC 3.6.3.36), encoded by (WP_010073571.1 and WP_010073572.1 and WP_010073581.1) or (WP_010074164.1 and WP_010074165.1 and WP_010074166.1).
- ATP [cytosol] + H2O [cytosol] + Trehalose [extracellular space] => ADP [cytosol] + H+ [cytosol] + Phosphate [cytosol] + Trehalose [cytosol]. Trehalose  transport via ABC system, no gene assigned.
- H+ [extracellular space] + L-Tryptophan [extracellular space] <=> H+ [cytosol] + L-Tryptophan [cytosol]. L tryptophan reversible transport via proton symport, encoded by WP_010073507.1.
- H+ [periplasm] + Tetradecanoate (n-C14:0) [periplasm] => H+ [cytosol] + Tetradecanoate (n-C14:0) [cytosol]. Tetradecanoate transport via proton symport, no gene assigned.
- H+ [extracellular space] + Uracil [extracellular space] => H+ [cytosol] + Uracil [cytosol]. Uracil transport in via proton symport, encoded by WP_010077275.1.
- ATP [cytosol] + H2O [cytosol] + L-Valine [extracellular space] => ADP [cytosol] + H+ [cytosol] + Phosphate [cytosol] + L-Valine [cytosol]. L-valine transport via ABC system, encoded by WP_010074111.1 and WP_010074112.1 and WP_010074113.1 and WP_010074114.1 and WP_010074115.1.
- H+ [extracellular space] + L-Valine [extracellular space] <=> H+ [cytosol] + L-Valine [cytosol]. L valine reversible transport via proton symport, encoded by WP_010077561.1 and WP_013291674.1.
- ATP [cytosol] + H2O [cytosol] + Xylotriose [extracellular space] => ADP [cytosol] + H+ [cytosol] + Phosphate [cytosol] + Xylotriose [cytosol]. Xylotriose ABC transport, no gene assigned.
- ATP [cytosol] + H2O [cytosol] + Xylobiose [extracellular space] => ADP [cytosol] + H+ [cytosol] + Phosphate [cytosol] + Xylobiose [cytosol]. Xylobiose ABC transport, no gene assigned.
- ATP [cytosol] + H2O [cytosol] + Zinc [extracellular space] => ADP [cytosol] + H+ [cytosol] + Phosphate [cytosol] + Zinc [cytosol]. Zinc transport via ABC system (EC 3.6.3.5), encoded by (WP_010073052.1 and WP_010075356.1 and WP_010075357.1) or (WP_010075356.1 and WP_010075357.1 and WP_010075812.1).
- ATP [cytosol] + H2O [cytosol] + Co2+ [extracellular space] => ADP [cytosol] + Co2+ [cytosol] + H+ [cytosol] + Phosphate [cytosol]. Cobalt transport via ABC system, encoded by (WP_010073709.1 and WP_010073710.1 and WP_010073711.1) or (WP_010076815.1 and WP_010076816.1 and WP_010076817.1).
- Co2+ [cytosol] <=> Co2+ [extracellular space]. Cobalt (Co+2) transport via diffusion (extracellular to cytoplasm), encoded by WP_081446473.1.
- H+ [extracellular space] + Nitrite [extracellular space] <=> H+ [cytosol] + Nitrite [cytosol]. Nitrite transport in via proton symport, reversible, encoded by WP_010073059.1 or WP_010076388.1.
- Nitrite [cytosol] + H+ [extracellular space] => H+ [cytosol] + Nitrite [extracellular space]. Nitrite transport out via proton antiport, encoded by WP_010073059.1.

Genes: WP_010074608.1, WP_010074111.1, WP_010074112.1, WP_010074113.1, WP_010074114.1, WP_010074115.1, WP_010073243.1, WP_010074079.1, WP_010074080.1, WP_010074089.1, WP_010077302.1, WP_010075723.1, WP_010073938.1, WP_010076356.1, WP_010075670.1, WP_010073709.1, WP_010073710.1, WP_010073711.1, WP_010076815.1, WP_010076816.1, WP_010076817.1, WP_081446473.1, WP_010077564.1, WP_010077523.1, WP_010076025.1, WP_010076027.1, WP_010076028.1, WP_010076029.1, WP_010076636.1, WP_010077297.1, WP_010074500.1, WP_010074501.1, WP_010073059.1, WP_010076713.1, WP_010073848.1, WP_010073846.1, WP_010073847.1, WP_010073849.1, WP_010073694.1, WP_010076668.1, WP_010076980.1, WP_010075017.1, WP_010075737.1, WP_010077454.1, WP_010073545.1, WP_010073546.1, WP_010073547.1, WP_010073548.1, WP_010077455.1, WP_010075848.1, WP_010077561.1, WP_013291674.1, WP_010075874.1, WP_010076141.1, WP_010076142.1, WP_010073571.1, WP_010073572.1, WP_010073581.1, WP_010076044.1, WP_010074492.1, WP_010074493.1, WP_010074494.1, WP_010076115.1, WP_010075338.1, WP_010074321.1, WP_010076055.1, WP_010077371.1, WP_010074427.1, WP_010074798.1, WP_010077515.1, WP_010077517.1, WP_013291675.1, WP_010073617.1, WP_010076388.1, WP_010077184.1, WP_010073073.1, WP_010075660.1, WP_010075702.1, WP_010076140.1, WP_010074164.1, WP_010074165.1, WP_010074166.1, WP_010073507.1, WP_010077275.1, WP_010073052.1, WP_010075356.1, WP_010075357.1, WP_010075812.1

Subsystem: Transport